# Novobiocin biosynthesis - Agrobacterium leguminum
KEGG pathway aleg00401
Organism: Agrobacterium leguminum (Prokaryotes > Bacteria > Alphaproteobacteria > Agrobacterium)
The steps and any description are KEGG's general ones. This genome's genes are matched to them by orthology.
Class: Metabolism > Biosynthesis of other secondary metabolites

[Reactions]
* L-Tyrosine <=> 3-(4-Hydroxyphenyl)pyruvate. L-Tyrosine + 2-Oxoglutarate <=> 3-(4-Hydroxyphenyl)pyruvate + L-Glutamate (R00734, EC 2.6.1.1, 2.6.1.9). Catalysed by aspartate aminotransferase: CFBP4996_28105, CFBP4996_05735, CFBP4996_09335, CFBP4996_11190, CFBP4996_19425, CFBP4996_22255; histidinol-phosphate aminotransferase: CFBP4996_03435, hisC (CFBP4996_17645).
* Prephenate => 3-(4-Hydroxyphenyl)pyruvate. Prephenate + NAD+ <=> 3-(4-Hydroxyphenyl)pyruvate + CO2 + NADH + H+ (R01728, EC 1.3.1.12). Catalysed by cyclohexadieny/prephenate dehydrogenase: CFBP4996_17640.
